A KEGG organism pathway
Organism: Faecalibacillus intestinalis (Prokaryotes > Bacteria > other Bacillota > Faecalibacillus)
Projected from a reference pathway through KEGG orthologs, so not all of it need apply to this organism.

Reaction sequence 1 (genes listed for only part of it):
1) L-Aspartate => Iminoaspartate. L-Aspartate + Oxygen <=> Iminoaspartate + Hydrogen peroxide (R00481, EC 1.4.3.16). Catalysed by L-aspartate oxidase: Fi14EGH31_18360.
2) Iminoaspartate => Quinolinate. Quinolinate + 2 H2O + Orthophosphate <=> Iminoaspartate + Glycerone phosphate (R04292, EC 2.5.1.72). Catalysed by quinolinate synthase: nadA (Fi14EGH31_18370).
3) Quinolinate => Nicotinate D-ribonucleotide. Reaction R03348. No gene is listed for this step.
4) Nicotinate D-ribonucleotide <=> Deamino-NAD+. ATP + Nicotinate D-ribonucleotide <=> Diphosphate + Deamino-NAD+ (R03005, EC 2.7.7.18). Catalysed by nicotinate-nucleotide adenylyltransferase: Fi14EGH31_14920.
5) Deamino-NAD+ => NAD+. ATP + Deamino-NAD+ + L-Glutamine + H2O <=> AMP + Diphosphate + NAD+ + L-Glutamate (R00257, EC 6.3.5.1). Catalysed by NAD+ synthase (glutamine-hydrolysing): nadE (Fi14EGH31_19460).

Further reactions:
Nicotinate D-ribonucleotide <=> Nicotinate. Nicotinate D-ribonucleotide + Diphosphate + ADP + Orthophosphate <=> Nicotinate + 5-Phospho-alpha-D-ribose 1-diphosphate + ATP + H2O + H+ (R01724, EC 6.3.4.21). Catalysed by nicotinate phosphoribosyltransferase: Fi14EGH31_16850.
Nicotinate D-ribonucleoside <=> Nicotinate. Nicotinate D-ribonucleoside + Orthophosphate <=> Nicotinate + alpha-D-Ribose 1-phosphate + H+ (R02295, EC 2.4.2.1). Catalysed by purine-nucleoside phosphorylase: deoD (Fi14EGH31_03160).
Nicotinamide D-ribonucleotide <=> NAD+. ATP + Nicotinamide D-ribonucleotide <=> Diphosphate + NAD+ (R00137, EC 2.7.7.18). Catalysed by nicotinate-nucleotide adenylyltransferase: Fi14EGH31_14920.
NAD+ => NADP+. ATP + NAD+ <=> ADP + NADP+ (R00104, EC 2.7.1.23). Catalysed by NAD+ kinase: nadK1 (Fi14EGH31_05380).
NAD+ => Nicotinamide. NAD+ + Histone N6-acetyl-L-lysine + H2O <=> Nicotinamide + Histone-L-lysine + O-Acetyl-ADP-ribose + H+ (R10633, EC 2.3.1.286). Catalysed by NAD-dependent protein deacetylase/lipoamidase: Fi14EGH31_18750.
NAD+ => Nicotinamide. NAD+ + Protein N6-acetyl-L-lysine + H2O <=> Nicotinamide + Protein lysine + O-Acetyl-ADP-ribose + H+ (R10634, EC 2.3.1.286). Catalysed by NAD-dependent protein deacetylase/lipoamidase: Fi14EGH31_18750.
Nicotinamide D-ribonucleotide => Nicotinate D-ribonucleotide. Nicotinamide D-ribonucleotide + H2O <=> Nicotinate D-ribonucleotide + Ammonia (R02322, EC 3.5.1.42). Catalysed by nicotinamide-nucleotide amidase: cinA (Fi14EGH31_05950).
Nicotinamide-beta-riboside <=> Nicotinamide. Nicotinamide-beta-riboside + Orthophosphate <=> Nicotinamide + alpha-D-Ribose 1-phosphate (R02294, EC 2.4.2.1). Catalysed by purine-nucleoside phosphorylase: deoD.

The pathway described above: Nicotinate and nicotinamide metabolism - Faecalibacillus intestinalis
KEGG pathway fit00760
Class: Metabolism > Metabolism of cofactors and vitamins
